DNA replication - Sodalis endosymbiont of Henestaris halophilus
KEGG pathway seny03030
Organism: Sodalis endosymbiont of Henestaris halophilus (Prokaryotes > Bacteria > Enterobacteria > Sodalis)
Genes are placed on KEGG's reference pathway by orthology. The organism may not use every step.
Only part of this genome's gene assignments is listed here.
Class: Genetic Information Processing > Replication and repair

[Genes]
  ligA (HBA_0146): DNA ligase (NAD+) [K01972; EC 6.5.1.2]
  dnaB (HBA_0207): replicative DNA helicase [K02314; EC 5.6.2.3]
  dnaG (HBA_0339): DNA primase [K02316; EC 2.7.7.101]
  polA (HBA_0129): DNA polymerase I [K02335; EC 2.7.7.7]
  dnaE (HBA_0044): DNA polymerase III subunit alpha [K02337; EC 2.7.7.7]
  dnaN (HBA_0002): DNA polymerase III subunit beta [K02338; EC 2.7.7.7]
  holC (HBA_0854): DNA polymerase III subunit chi [K02339; EC 2.7.7.7]
  holA (HBA_0779): DNA polymerase III subunit delta [K02340; EC 2.7.7.7]
  holB (HBA_0411): DNA polymerase III subunit delta' [K02341; EC 2.7.7.7]
  dnaQ (HBA_0161): DNA polymerase III subunit epsilon [K02342; EC 2.7.7.7]
  dnaX (HBA_0868): DNA polymerase III subunit gamma/tau [K02343; EC 2.7.7.7]
  holD (HBA_0318): DNA polymerase III subunit psi [K02344; EC 2.7.7.7]
  ssb (HBA_0204): single-strand DNA-binding protein [K03111]
  rnhA (HBA_0162): ribonuclease HI [K03469; EC 3.1.26.4]
